# Pcdhb19
Organism: Rattus norvegicus

Ligands in cell-cell communication lists:
- Pcdhb19: listed by ConnectomeDB2025; inferred from the human pair; PMID 25171406